Pathway: Phosphotransferase system (PTS) - Spiroplasma kunkelii
KEGG pathway skn02060
Organism: Spiroplasma kunkelii (Prokaryotes > Bacteria > Mycoplasmatota > Spiroplasma)
Genes are placed on KEGG's reference pathway by orthology. The organism may not use every step.
Only part of this genome's gene assignments is listed here.
Class: Environmental Information Processing > Membrane transport

Interactions and regulation (reference wiring, genes placed by orthology)
- ptsI activates ptsH by phosphorylation.
- ptsH activates the complex of crr + ptsG/SKUN_00488 [ptsG], crr, the complex of treP + crr, SKUN_001405 [celA] and SKUN_00364 [ulaC] by phosphorylation.
- The complex of crr + ptsG/SKUN_00488 [ptsG] is linked to D-Glucose 6-phosphate (relation type not given).
- crr is linked to Maltose 6'-phosphate/D-Glucose 6-phosphate (relation type not given).
- crr is linked to Arbutin 6-phosphate/Salicin 6-phosphate/6-Phospho-beta-D-glucosyl-(1,4)-D-glucose (relation type not given).
- crr is linked to N-Acetylmuramic acid 6-phosphate (relation type not given).
- The complex of treP + crr is linked to alpha,alpha'-Trehalose 6-phosphate (relation type not given).
- SKUN_00364 [ulaC] is linked to L-Ascorbate 6-phosphate (relation type not given).
- SKUN_001405 [celA] is linked to N,N'-Diacetylchitobiose 6'-phosphate/6-Phospho-beta-D-glucosyl-(1,4)-D-glucose (relation type not given).
- ptsH activates SKUN_00374 [fruA] by phosphorylation.
- D-Glucose is linked to the complex of crr + ptsG/SKUN_00488 [ptsG] (relation type not given).
- pfkB is linked to beta-D-Fructose 1,6-bisphosphate (relation type not given).
- Maltose/D-Glucose is linked to crr (relation type not given).
- Arbutin/Salicin/Cellobiose is linked to crr (relation type not given).
- alpha,alpha-Trehalose is linked to the complex of treP + crr (relation type not given).
- N-Acetylmuramate is linked to crr (relation type not given).
- Ascorbate is linked to SKUN_00364 [ulaC] (relation type not given).
- Cellobiose/Chitobiose is linked to SKUN_001405 [celA] (relation type not given).

Genes
- pfkB (SKUN_00375): 1-phosphofructokinase [K00882; EC 2.7.1.56]
- SKUN_001405: PTS system IIB component [K02760; EC 2.7.1.196, 2.7.1.205]
- SKUN_00374: fructose-specific PTS system IIABC component [K02770; EC 2.7.1.202]
- crr (SKUN_001486): PTS system glucose-specific IIA component [K02777; EC 2.7.1.-]
- ptsG (SKUN_00378): PTS system glucose-specific IIBC component [K02779; EC 2.7.1.199]
- SKUN_00488: putative PTS system protein [K02779; EC 2.7.1.199]
- ptsH (SKUN_00275): phosphocarrier protein Hpr [K02784]
- treP (SKUN_001056): Phosphotransferase system PTS,trehalose specific IIBC component [K02819; EC 2.7.1.201]
- SKUN_00364: ascorbate-specific PTS system IIA component [K02821; EC 2.7.1.194]
- ptsI (SKUN_001487): phosphoenolpyruvate-protein phosphotransferase [K08483; EC 2.7.3.9]
